Organism: Edaphosphingomonas haloaromaticamans. Proteins placed by automatic annotation (unreviewed entries).

Sub-pathway: (R)-pantoate from 3-methyl-2-oxobutanoate
Step 1 of 2: 3-methyl-2-oxobutanoate hydroxymethyltransferase (EC 2.1.2.11). Genes: panB (BHE75_04124, A0A1S1HJT6)
  (6R)-5,10-methylene-5,6,7,8-tetrahydrofolate + 3-methyl-2-oxobutanoate + H2O = 2-dehydropantoate + (6S)-5,6,7,8-tetrahydrofolate [RHEA:11824]

Sub-pathway: (R)-pantothenate from (R)-pantoate and beta-alanine
Step 1 of 1: pantoate--beta-alanine ligase (AMP-forming) (EC 6.3.2.1). Genes: panC (BHE75_00280, A0A1S1H7Z4)
  (R)-pantoate + beta-alanine + ATP = (R)-pantothenate + AMP + diphosphate + H(+) [RHEA:10912]

Pathway: (R)-pantothenate biosynthesis (cofactor biosynthesis) in Edaphosphingomonas haloaromaticamans.
